EMBL GEMs Rheinheimera baltica DSM 14885: Aromatic Acid Breakdown
Organism: Rheinheimera baltica DSM 14885
3 reactions and 2 genes.
The model file names no subsystems; reactions are grouped by the subsystem or pathway that their identifiers have in BiGG, VMH, KEGG or MetaCyc, so a group may be only a fragment of its pathway.

reaction | equation | compartment | EC | gene rule | PMID
HPA permease | H+ [periplasm] + 3 Hydroxyphenylacetic acid [periplasm] → H+ [cytosol] + 3 Hydroxyphenylacetic acid [cytosol] | several | - | WP_027671591.1 | -
HPA monooxygenase | H+ + Nicotinamide adenine dinucleotide - reduced + O2 + 3 Hydroxyphenylacetic acid → H2O + Nicotinamide adenine dinucleotide + 3-4-Dihydroxyphenylacetate | cytosol | 1.14.14.9 | - | -
Phenylacetic acid transport via outer membrane porin | Phenylacetic acid [extracellular space] ⇌ Phenylacetic acid [periplasm] | several | - | WP_027671711.1 | -

Genes: WP_027671591.1, WP_027671711.1